guanosine deoxyribonucleotides de novo biosynthesis I

Organism: Setaria italica
Source: SetariaCyc table of 20230103 (computationally predicted pathway/genome database)

Reactions in order:
1. GDP + a reduced thioredoxin => dGDP + an oxidized thioredoxin + H2O (EC 1.17.4.1; GDPREDUCT-RXN)
   no enzyme is linked to this step in the database
2. ATP + dGDP => ADP + dGTP (EC 2.7.4.6; DGDPKIN-RXN)
   enzyme: nucleoside-diphosphate kinase, encoded by Seita.2G319600, Seita.3G340300, Seita.3G119100, Seita.4G190900, Seita.1G295400, Seita.1G201100, Seita.9G319200

Genes (7): Seita.2G319600, Seita.3G340300, Seita.3G119100, Seita.4G190900, Seita.1G295400, Seita.1G201100, Seita.9G319200

Identifier: PWY-7226
Pathway class: Guanosine Deoxyribonucleotide De Novo Biosynthesis
Part of: superpathway of purine nucleotides de novo biosynthesis I
Linked pathways: GDP -> guanosine ribonucleotides de novo biosynthesis
Evidence in the reference record: experimental

Summary (from the reference record of this pathway):
Once the ribonucleoside GDP is formed (see guanosine ribonucleotides de novo biosynthesis), it can be reduced to the deoxy form dGDP by the enzyme ribonucleoside diphosphate reductase. This enzyme can only accept ribonucleoside diphosphates, and are inacative with the mono- or triphosphate forms. dGDP is phosphorylated to the DNA precursor dGTP by the broad-substrate range nucleoside diphosphate kinase. This pathway is universal, and is found in archaea, bacteria, plants, fungi and animals.
